Adenosylcobalamin biosynthesis in Alkalidesulfovibrio alkalitolerans DSM 16529

Class: Cofactor biosynthesis. Proteins placed by automatic annotation (unreviewed entries).

Sub-pathway: cob(II)yrinate a,c-diamide from sirohydrochlorin (anaerobic route)
Step 6 of 10: cobalt-precorrin-5B (C(1))-methyltransferase (EC 2.1.1.195). Genes: cbiD (dsat_1087, S7T382)
  Co-precorrin-5B + S-adenosyl-L-methionine = Co-precorrin-6A + S-adenosyl-L-homocysteine [RHEA:26285]
Step 10 of 10: cobyrinate a,c-diamide synthase (glutamine-hydrolyzing) (EC 6.3.5.11). Genes: cbiA (dsat_1088, S7T301), cbiA (dsat_0342, S7T8I5)
  cob(II)yrinate + 2 L-glutamine + 2 ATP + 2 H2O = cob(II)yrinate a,c diamide + 2 L-glutamate + 2 ADP + 2 phosphate + 2 H(+) [RHEA:26289]

Sub-pathway: adenosylcobalamin from cob(II)yrinate a,c-diamide
Step 5 of 7: adenosylcobinamide-phosphate guanylyltransferase (EC 2.7.7.62); adenosylcobinamide kinase (EC 2.7.1.156). Genes: dsat_2150 (S7UN71)
  adenosylcob(III)inamide phosphate + GTP + H(+) = adenosylcob(III)inamide-GDP + diphosphate [RHEA:22712]
  adenosylcob(III)inamide + ATP = adenosylcob(III)inamide phosphate + ADP + H(+) [RHEA:15769]
  adenosylcob(III)inamide + GTP = adenosylcob(III)inamide phosphate + GDP + H(+) [RHEA:15765]
Step 7 of 7: adenosylcobinamide-GDP ribazoletransferase (EC 2.7.8.26). Genes: cobS (dsat_0302, S7T8F5)
  alpha-ribazole 5'-phosphate + adenosylcob(III)inamide-GDP = adenosylcob(III)alamin 5'-phosphate + GMP + H(+) [RHEA:23560]
  alpha-ribazole + adenosylcob(III)inamide-GDP = adenosylcob(III)alamin + GMP + H(+) [RHEA:16049]

Not placed at a step:
Member: threonine-phosphate decarboxylase (EC 4.1.1.81). Genes: cobQ (dsat_1624, S7TH08)
  O-phospho-L-threonine + H(+) = (R)-1-aminopropan-2-yl phosphate + CO2 [RHEA:11492]
Other members. Genes: cobD (dsat_2638, S7TD60), dsat_2658 (S7TD84), dsat_2046 (S7TFI4), dsat_1086 (S7UAJ8), dsat_2045 (S7UMZ6), dsat_2090 (S7UN29)
